EMBL GEMs Streptococcus himalayensis HTS2: Folate biosynthesis
Organism: Streptococcus himalayensis HTS2
3 reactions.
The model file names no subsystems; reactions are grouped by the subsystem or pathway that their identifiers have in BiGG, VMH, KEGG or MetaCyc, so a group may be only a fragment of its pathway.

1. Dihydroneopterin aldolase (DHNPA_1)
   Dihydroneopterin => Glycolaldehyde + 2 Amino 4 hydroxy 6 hydroxymethyl 7 8 dihydropteridine  (cytosol)

2. Dihydropteroate synthase (DHPS)
   4-Aminobenzoate + 2 Amino 4 hydroxy 6 hydroxymethyl 7 8 dihydropteridine => Dihydropteroate + H2O  (cytosol)

3. PABB, EC 2.6.1.85
   Chorismate + Ammonium => 4-amino-4-deoxychorismate + H2O  (cytosol)